Pathway: Pantothenate and CoA biosynthesis - Microcoleus vaginatus
KEGG pathway mvag00770
Organism: Microcoleus vaginatus (Prokaryotes > Bacteria > Cyanobacteriota > Microcoleus)
The steps and any description are KEGG's general ones. This genome's genes are matched to them by orthology.
Class: Metabolism > Metabolism of cofactors and vitamins

[Coenzyme A biosynthesis, pantothenate => CoA (module M00120, complete in this genome)]
1) Pantothenate => D-4'-Phosphopantothenate. ATP + Pantothenate <=> ADP + D-4'-Phosphopantothenate (R03018, EC 2.7.1.33). Catalysed by type III pantothenate kinase: D0A34_18205.
2) D-4'-Phosphopantothenate => (R)-4'-Phosphopantothenoyl-L-cysteine. CTP + D-4'-Phosphopantothenate + L-Cysteine <=> CMP + Diphosphate + (R)-4'-Phosphopantothenoyl-L-cysteine (R04231, EC 6.3.2.5). Catalysed by phosphopantothenoylcysteine decarboxylase / phosphopantothenate---cysteine ligase: coaBC (D0A34_16215).
3) (R)-4'-Phosphopantothenoyl-L-cysteine => Pantetheine 4'-phosphate. (R)-4'-Phosphopantothenoyl-L-cysteine <=> Pantetheine 4'-phosphate + CO2 (R03269, EC 4.1.1.36). Catalysed by phosphopantothenoylcysteine decarboxylase / phosphopantothenate---cysteine ligase: coaBC.
4) Pantetheine 4'-phosphate <=> Dephospho-CoA. ATP + Pantetheine 4'-phosphate <=> Diphosphate + Dephospho-CoA (R03035, EC 2.7.7.3). Catalysed by pantetheine-phosphate adenylyltransferase: D0A34_02665.
5) Dephospho-CoA => CoA. ATP + Dephospho-CoA <=> ADP + CoA (R00130, EC 2.7.1.24). Catalysed by dephospho-CoA kinase: D0A34_10510.

[Pantothenate biosynthesis, valine/L-aspartate => pantothenate (module M00119, partly present)]
1) L-Valine <=> 3-Methyl-2-oxobutanoic acid. L-Valine + 2-Oxoglutarate <=> 3-Methyl-2-oxobutanoic acid + L-Glutamate (R01214, EC 2.6.1.42). Catalysed by branched-chain amino acid aminotransferase: D0A34_03515.
2) 3-Methyl-2-oxobutanoic acid => 2-Dehydropantoate. 5,10-Methylenetetrahydrofolate + 3-Methyl-2-oxobutanoic acid + H2O <=> Tetrahydrofolate + 2-Dehydropantoate (R01226, EC 2.1.2.11). Catalysed by 3-methyl-2-oxobutanoate hydroxymethyltransferase: panB (D0A34_25515).
3) 2-Dehydropantoate <=> (R)-Pantoate. (R)-Pantoate + NADP+ <=> 2-Dehydropantoate + NADPH + H+ (R02472, EC 1.1.1.169). Catalysed by 2-dehydropantoate 2-reductase: D0A34_26180.
4) New starting compound: L-Aspartate => beta-Alanine. Reaction R00489. No gene is listed for this step.
5) (R)-Pantoate + beta-Alanine => Pantothenate. ATP + (R)-Pantoate + beta-Alanine <=> AMP + Diphosphate + Pantothenate (R02473, EC 6.3.2.1). Catalysed by pantoate ligase / CMP/dCMP kinase: D0A34_09325.

[Further reactions]
3-Aminopropanal => beta-Alanine. 3-Aminopropanal + NAD+ + H2O <=> beta-Alanine + NADH + H+ (R00904, EC 1.2.1.3). Catalysed by aldehyde dehydrogenase (NAD+): D0A34_26610.
CoA + Apo-[acyl-carrier protein] => Acyl-carrier protein + Adenosine 3',5'-bisphosphate. CoA + Apo-[acyl-carrier protein] <=> Adenosine 3',5'-bisphosphate + Acyl-carrier protein (R01625, EC 2.7.8.7, 2.7.8.-). Catalysed by holo-[acyl-carrier protein] synthase: acpS (D0A34_00940); 4'-phosphopantetheinyl transferase: D0A34_07330.
Acyl-carrier protein => Pantetheine 4'-phosphate + Apo-[acyl-carrier protein]. Acyl-carrier protein + H2O <=> Pantetheine 4'-phosphate + Apo-[acyl-carrier protein] (R01623, EC 3.1.4.14). Catalysed by acyl carrier protein phosphodiesterase: D0A34_15900.
Pyruvate => (S)-2-Acetolactate. (S)-2-Acetolactate + CO2 <=> 2 Pyruvate (R00226, EC 2.2.1.6). Catalysed by acetolactate synthase I/II/III large subunit: D0A34_22120, ilvB (D0A34_07425); acetolactate synthase I/III small subunit: D0A34_07710.
(S)-2-Acetolactate => (R)-2,3-Dihydroxy-3-methylbutanoate. (R)-2,3-Dihydroxy-3-methylbutanoate + NADP+ <=> (S)-2-Acetolactate + NADPH + H+ (R04439, EC 1.1.1.86). Catalysed by ketol-acid reductoisomerase: D0A34_13900.
(R)-2,3-Dihydroxy-3-methylbutanoate => 3-Methyl-2-oxobutanoic acid. (R)-2,3-Dihydroxy-3-methylbutanoate <=> 3-Methyl-2-oxobutanoic acid + H2O (R04441, EC 4.2.1.9). Catalysed by dihydroxy-acid dehydratase: ilvD (D0A34_24525).
Pantetheine => Pantetheine 4'-phosphate. ATP + Pantetheine <=> ADP + Pantetheine 4'-phosphate (R02971, EC 2.7.1.33). Catalysed by type III pantothenate kinase: D0A34_18205.
N-((R)-Pantothenoyl)-L-cysteine => (R)-4'-Phosphopantothenoyl-L-cysteine. ATP + N-((R)-Pantothenoyl)-L-cysteine <=> ADP + (R)-4'-Phosphopantothenoyl-L-cysteine (R04391, EC 2.7.1.33). Catalysed by type III pantothenate kinase: D0A34_18205.

[Modules complete in this genome]
Valine/isoleucine biosynthesis, pyruvate => valine / 2-oxobutanoate => isoleucine (M00019)
Coenzyme A biosynthesis, pantothenate => CoA (M00120)
